Heparin biosynthesis in Sylvia atricapilla

Class: Glycan metabolism. Proteins placed by automatic annotation (unreviewed entries).

Member: heparosan-N-sulfate-glucuronate 5-epimerase (EC 5.1.3.17). Genes: Glce (SYLATR_R01521, A0A7K7EVU8)
  [heparosan-N-sulfate](n) = [heparan-N-sulfate](n) [RHEA:20197]
Member: [heparan sulfate]-glucosamine N-sulfotransferase (EC 2.8.2.8). Genes: Ndst1 (SYLATR_R08043, A0A7K7EU17)
  alpha-D-glucosaminyl-[heparan sulfate](n) + 3'-phosphoadenylyl sulfate = N-sulfo-alpha-D-glucosaminyl-[heparan sulfate](n) + adenosine 3',5'-bisphosphate + 2 H(+) [RHEA:21980]
Other members. Genes: Ndst2 (SYLATR_R03166, A0A7K7EH52), Ndst4 (SYLATR_R08311, A0A7K7EL13)
